alpha-Linolenic acid metabolism in Francisella salimarina
Subsystem of 2599927.4 (emmamglass/ProbioticsAndWomensHealth), a genome-scale metabolic model of Francisella salimarina. It holds 3 reactions and 1 gene.
The model file names no subsystems; reactions are grouped by the subsystem or pathway that their identifiers have in BiGG, VMH, KEGG or MetaCyc, so a group may be only a fragment of its pathway.
The model names genes by KEGG entries, such as frt:F7308_0832. These are probably homologs, not this organism's own genes.

reaction | equation | compartment | EC | gene rule | PMID
rxn07689_c: rxn07689 | (+)-7-Isojasmonic acid CoA + Acetyl-CoA <=> 3-Oxo-OPC4-CoA + CoA | cytosol | 2.3.1.16 | frt:F7308_0832 | -
rxn07681_c: rxn07681 | OPC6-CoA + Acetyl-CoA <=> 3-Oxo-OPC8-CoA + CoA | cytosol | 2.3.1.16 | frt:F7308_0832 | -
rxn07685_c: rxn07685 | OPC4-CoA + Acetyl-CoA <=> 3-Oxo-OPC6-CoA + CoA | cytosol | 2.3.1.16 | frt:F7308_0832 | -